MapMan bin: Nucleotide metabolism > purines > salvage pathway
Species: Oryza sativa ssp. indica
Database: MapMan bin assignment (PLAZA 5.0)
Identifier: 6.1.3
Parent bin: Nucleotide metabolism > purines
Child terms with annotated genes: Nucleotide metabolism > purines > salvage pathway > adenine phosphoribosyltransferase (5); Nucleotide metabolism > purines > salvage pathway > hypoxanthine/guanine phosphoribosyltransferase (1); Nucleotide metabolism > purines > salvage pathway > adenosine kinase (2)

Nucleotide metabolism > purines > salvage pathway > adenine phosphoribosyltransferase (5):
OsR498G1222012900.01, OsR498G1222001000.01, OsR498G0408850300.01, OsR498G0204296100.01, OsR498G0714316600.01

Nucleotide metabolism > purines > salvage pathway > hypoxanthine/guanine phosphoribosyltransferase (1):
- OsR498G0509872600.01

Nucleotide metabolism > purines > salvage pathway > adenosine kinase (2):
- OsR498G0204351800.01
- OsR498G0408903800.01
